Organism: Duffyella gerundensis. Proteins placed by automatic annotation (unreviewed entries).

Sub-pathway: L-homoserine from L-aspartate
Step 1 of 3: aspartate kinase (EC 2.7.2.4). Genes: lysC (EM595_3223, A0A0U5L4U6)
  L-aspartate + ATP = 4-phospho-L-aspartate + ADP [RHEA:23776]
Step 1 of 3: aspartate kinase (EC 2.7.2.4); homoserine dehydrogenase (EC 1.1.1.3). Genes: metL (EM595_0120, A0A0U5KZM6), thrA (EM595_0667, A0A0U5L354)
  L-aspartate + ATP = 4-phospho-L-aspartate + ADP [RHEA:23776]
  L-homoserine + NAD(+) = L-aspartate 4-semialdehyde + NADH + H(+) [RHEA:15757]
  L-homoserine + NADP(+) = L-aspartate 4-semialdehyde + NADPH + H(+) [RHEA:15761]
Step 2 of 3: aspartate-semialdehyde dehydrogenase (EC 1.2.1.11). Genes: asd (EM595_0292, A0A0U5GH30)
  L-aspartate 4-semialdehyde + phosphate + NADP(+) = 4-phospho-L-aspartate + NADPH + H(+) [RHEA:24284]

Sub-pathway: L-methionine from L-homocysteine (MetE route)
Step 1 of 1: 5-methyltetrahydropteroyltriglutamate--homocysteine S-methyltransferase (EC 2.1.1.14). Genes: metE (EM595_3299, A0A0U5L421)
  5-methyltetrahydropteroyltri-L-glutamate + L-homocysteine = tetrahydropteroyltri-L-glutamate + L-methionine [RHEA:21196]

Sub-pathway: L-methionine from L-homocysteine (MetH route)
Step 1 of 1: methionine synthase (EC 2.1.1.13). Genes: metH (EM595_3234, A0A0U5L3T5)
  (6S)-5-methyl-5,6,7,8-tetrahydrofolate + L-homocysteine = (6S)-5,6,7,8-tetrahydrofolate + L-methionine [RHEA:11172]

Sub-pathway: O-succinyl-L-homoserine from L-homoserine
Step 1 of 1: homoserine O-succinyltransferase (EC 2.3.1.46). Genes: metA (EM595_3235, A0A0U5L3W5)
  L-homoserine + succinyl-CoA = O-succinyl-L-homoserine + CoA [RHEA:22008]

Pathway: L-methionine biosynthesis via de novo pathway (amino-acid biosynthesis) in Duffyella gerundensis.
